Breast cancer - Enhydra lutris kenyoni (northern sea otter)
KEGG pathway elk05224
Organism: Enhydra lutris kenyoni (northern sea otter) (Eukaryotes > Animals > Mammals > Carnivora)
Derived from the reference map by orthology, which does not show that the pathway is active here.
Class: Human Diseases > Cancer: specific types

Breast cancer is the leading cause of cancer death among women worldwide. The vast majority of breast cancers are carcinomas that originate from cells lining the milk-forming ducts of the mammary gland. The molecular subtypes of breast cancer, which are based on the presence or absence of hormone receptors (estrogen and progesterone subtypes) and human epidermal growth factor receptor-2 (HER2), include: hormone receptor positive and HER2 negative (luminal A subtype), hormone receptor positive and HER2 positive (luminal B subtype), hormone receptor negative and HER2 positive (HER2 positive), and hormone receptor negative and HER2 negative (basal-like or triple-negative breast cancers (TNBCs)). Hormone receptor positive breast cancers are largely driven by the estrogen/ER pathway. In HER2 positive breast tumours, HER2 activates the PI3K/AKT and the RAS/RAF/MAPK pathways, and stimulate cell growth, survival and differentiation. In patients suffering from TNBC, the deregulation of various signalling pathways (Notch and Wnt/beta-catenin), EGFR protein have been confirmed. In the case of breast cancer only 8% of all cancers are hereditary, a phenomenon linked to genetic changes in BRCA1 or BRCA2. Somatic mutations in only three genes (TP53, PIK3CA and GATA3) occurred at >10% incidence across all breast cancers.

Interactions and regulation (reference wiring, genes placed by orthology):
Key: -> activation, -| inhibition, => induced expression, =| repressed expression, --- binding, -+- dissociation, ..> indirect effect, -/- lost interaction, ... state change.
Estradiol-17beta --- the complex of 111154077 [NCOA1]/111141850 [NCOA3] + FOS/JUN/111157856 [SP1] + 111158708 [ESR1]/111162581 [ESR2]
111158708 [ESR1]/111162581 [ESR2] => 111149458 [CCND1]; 111146783 [MYC]
Estradiol-17beta --- 111158708 [ESR1]/111162581 [ESR2]
Progesterone --- 111154469 [PGR]
Estradiol-17beta --- the complex of 111154077 [NCOA1]/111141850 [NCOA3] + 111158708 [ESR1]/111162581 [ESR2]
Progesterone --- the complex of 111154469 [PGR] + 111154077 [NCOA1]/111141850 [NCOA3]
111156955 [FGF1] group (111156955 [FGF1], 111156005 [FGF2], 111141115 [FGF], 111141219 [FGF], 111144621 [FGF], 111145249 [FGF], 111149253 [FGF], 111149486 [FGF], 111150307 [FGF], 111157192 [FGF], 111159837 [FGF], 111159933 [FGF], 111159982 [FGF], 111160943 [FGF], 111161630 [FGF], 111149408 [FGF19], 111160539 [FGF21], 111159771 [FGF23]) -> 111144420 [FGFR1]
111144420 [FGFR1] -> 111138866 [SHC1] group (111138866 [SHC1], 111161808 [SHC2], 111153623 [SHC3], 111162137 [SHC4]); 111147545 [PIK3CA_B_D] group (111147545 [PIK3CA_B_D], 111154641 [PIK3CA_B_D], 111155003 [PIK3CA_B_D], 111143470 [PIK3R1_2_3], 111143790 [PIK3R1_2_3], 111155224 [PIK3R1_2_3])
111138866 [SHC1] group -> 111160411 [GRB2]
111160411 [GRB2] -> 111158354 [SOS]/111160889 [SOS]
111158354 [SOS]/111160889 [SOS] -> 111140316 [HRAS]/111159984 [KRAS]/111143238 [NRAS]
111140316 [HRAS]/111159984 [KRAS]/111143238 [NRAS] -> 111150582 [ARAF]/111151941 [BRAF]/111144322 [RAF1]
111150582 [ARAF]/111151941 [BRAF]/111144322 [RAF1] -> 111153158 [MAP2K1]/111161815 [MAP2K2] (phosphorylation)
111153158 [MAP2K1]/111161815 [MAP2K2] -> 111142759 [ERK]/111162236 [ERK] (phosphorylation)
111147545 [PIK3CA_B_D] group -> Phosphatidylinositol-3,4,5-trisphosphate
Phosphatidylinositol-3,4,5-trisphosphate -> 111148765 [AKT]/111150885 [AKT]/111161374 [AKT]
111148765 [AKT]/111150885 [AKT]/111161374 [AKT] -> 111154883 [MTOR] (indirect effect)
111154883 [MTOR] -> 111149588 [RPS6KB]/111151757 [RPS6KB]
111151268 [ERBB2] -> 111138866 [SHC1] group; 111147545 [PIK3CA_B_D] group
111144778 [PTEN] -| Phosphatidylinositol-3,4,5-trisphosphate (dephosphorylation)
111154469 [PGR] => 111158015 [WNT1]/111154909 [WNT4]; 111147123 [TNFSF11]
111142036 [IGF1]/111142293 [IGF1] -> 111152643 [IGF1R]
111152643 [IGF1R] -> 111138866 [SHC1] group; 111147545 [PIK3CA_B_D] group
111156359 [EGF] -> 111157042 [EGFR]
111157042 [EGFR] -> 111138866 [SHC1] group; 111147545 [PIK3CA_B_D] group
111161133 [TP53] -/- 111147618 [CDKN1A]; 111143201 [GADD45]/111153625 [GADD45]/111161789 [GADD45]; 111160657 [BAX]; 111152355 [BAK]; 111150113 [DDB2]; 111148313 [POLK]
the complex of 111160230 [CDK4]/111147246 [CDK6] + 111149458 [CCND1] -> 111146911 [RB1] (phosphorylation)
111146911 [RB1] -+- 111141556 [transcription factor E2F1]/111154729 [transcription factor E2F2]/111138625 [transcription factor E2F3]
JAG1/JAG2 -> NOTCH1 group (NOTCH1, NOTCH2, NOTCH3, NOTCH4)
NOTCH1 group => 111151268 [ERBB2]; 111155108 [HES1]/111154575 [HES5]; HEYL/111147815 [HEY]/111156810 [HEY]; FLT4
111155108 [HES1]/111154575 [HES5] => 111149458 [CCND1]; 111147618 [CDKN1A]; 111146783 [MYC]; 111144738 [NFKB2]; 111151268 [ERBB2]
HEYL/111147815 [HEY]/111156810 [HEY] => 111149458 [CCND1]; 111147618 [CDKN1A]; 111146783 [MYC]; 111144738 [NFKB2]; 111151268 [ERBB2]
KIT -> 111138866 [SHC1] group; 111147545 [PIK3CA_B_D] group
111158683 [DLL]/111161567 [DLL]/111161598 [DLL] -> NOTCH1 group
111143458 [WNT2] group (111143458 [WNT2], 111152038 [WNT2], 111139433 [WNT3], 111158156 [WNT3], 111154909 [WNT4], 111144172 [WNT5], 111159795 [WNT5], 111145739 [WNT6], 111157688 [WNT7], 111159004 [WNT7], 111141267 [WNT8], 111145241 [WNT8], 111139428 [WNT9], 111158202 [WNT9], 111144711 [WNT10], 111157990 [WNT10], 111159478 [WNT11], 111152110 [WNT16], 111158015 [WNT1]) -> the complex of 111142027 [LRP5_6]/111149489 [LRP5_6] + 111141425 [FZD1_7] group (111141425 [FZD1_7], 111147325 [FZD1_7], 111158141 [FZD2], 111156239 [FZD3], 111154467 [FZD4], 111143924 [FZD5_8], 111155536 [FZD5_8], 111146642 [FZD6], 111146438 [FZD9_10], 111156537 [FZD9_10])
111141425 [FZD1_7] group -> 111148907 [DVL] group (111148907 [DVL], 111149303 [DVL], 111154625 [DVL], 111161117 [DVL])
111148907 [DVL] group -| 111149921 [GSK3B]
111149921 [GSK3B] -| 111159001 [CTNNB1] (phosphorylation)
111149921 [GSK3B] --- 111156118 [AXIN1]/111158088 [AXIN2]
111156118 [AXIN1]/111158088 [AXIN2] --- APC/APC2
111159001 [CTNNB1] --- 111140875 [CSNK1A]
111159001 [CTNNB1] -> 111141244 [TCF7] group (111141244 [TCF7], 111148131 [TCF7L1], 111145217 [TCF7L2], 111154120 [LEF1])
111141244 [TCF7] group => 111146783 [MYC]; 111149458 [CCND1]
FRAT1/FRAT2 --- 111148907 [DVL] group

Genes:
111143458: wingless-type MMTV integration site family, member 2 [K00182]
111152038: wingless-type MMTV integration site family, member 2 [K00182]
111139433: wingless-type MMTV integration site family, member 3 [K00312]
111158156: wingless-type MMTV integration site family, member 3 [K00312]
111154909: wingless-type MMTV integration site family, member 4 [K00408]
111144172: wingless-type MMTV integration site family, member 5 [K00444]
111159795: wingless-type MMTV integration site family, member 5 [K00444]
111145739: wingless-type MMTV integration site family, member 6 [K00445]
111157688: wingless-type MMTV integration site family, member 7 [K00572]
111159004: wingless-type MMTV integration site family, member 7 [K00572]
111141267: wingless-type MMTV integration site family, member 8 [K00714]
111145241: wingless-type MMTV integration site family, member 8 [K00714]
111147545: phosphatidylinositol 4,5-bisphosphate 3-kinase catalytic subunit alpha isoform [K00922; EC 2.7.1.153]
111154641: phosphatidylinositol 4,5-bisphosphate 3-kinase catalytic subunit delta isoform isoform X1 [K00922; EC 2.7.1.153]
111155003: LOW QUALITY PROTEIN: phosphatidylinositol 4,5-bisphosphate 3-kinase catalytic subunit beta isoform [K00922; EC 2.7.1.153]
111139428: wingless-type MMTV integration site family, member 9 [K01064]
111158202: wingless-type MMTV integration site family, member 9 [K01064]
111144778: phosphatidylinositol 3,4,5-trisphosphate 3-phosphatase and dual-specificity protein phosphatase PTEN [K01110; EC 3.1.3.16, 3.1.3.48, 3.1.3.67]
111144711: wingless-type MMTV integration site family, member 10 [K01357]
111157990: wingless-type MMTV integration site family, member 10 [K01357]
111159478: wingless-type MMTV integration site family, member 11 [K01384]
111152110: wingless-type MMTV integration site family, member 16 [K01558]
APC (111148270): adenomatous polyposis coli protein isoform X1 [K02085]
APC2 (111161627): adenomatous polyposis coli protein 2 isoform X1 [K02085]
111160230: cyclin-dependent kinase 4 [K02089; EC 2.7.11.22]
111147246: cyclin-dependent kinase 6 [K02091; EC 2.7.11.22]
111159001: catenin beta 1 [K02105]
111156118: axin 1 [K02157]
111160657: apoptosis regulator BAX isoform X1 [K02159]
111158141: frizzled 2 [K02235]
111156239: frizzled 3 [K02329]
111148907: segment polarity protein dishevelled [K02353]
111149303: segment polarity protein dishevelled [K02353]
111154625: segment polarity protein dishevelled [K02353]
111161117: segment polarity protein dishevelled [K02353]
111154467: frizzled 4 [K02354]
111143924: frizzled 5/8 [K02375]
111155536: frizzled 5/8 [K02375]
111146642: frizzled 6 [K02376]
111141425: frizzled 1/7 [K02432]
111147325: frizzled 1/7 [K02432]
NOTCH1 (111145671): Notch 1 [K02599]
111141244: transcription factor 7 [K02620]
111143470: phosphoinositide-3-kinase regulatory subunit alpha/beta/delta [K02649]
111143790: phosphoinositide-3-kinase regulatory subunit alpha/beta/delta [K02649]
111155224: phosphoinositide-3-kinase regulatory subunit alpha/beta/delta [K02649]
111140316: GTPase HRas isoform X1 [K02833]
111146438: frizzled 9/10 [K02842]
111156537: frizzled 9/10 [K02842]
111142027: low density lipoprotein receptor-related protein 5/6 [K03068]
111149489: low density lipoprotein receptor-related protein 5/6 [K03068]
FRAT1 (111145138): frequently rearranged in advanced T-cell lymphomas 1 [K03069]
111149921: glycogen synthase kinase-3 beta isoform X1 [K03083; EC 2.7.11.26]
FRAT2 (111145112): frequently rearranged in advanced T-cell lymphomas 2 [K03096]
111158354: son of sevenless [K03099]
111160889: son of sevenless [K03099]
111158015: wingless-type MMTV integration site family, member 1 [K03209]
111148313: DNA polymerase kappa [K03511; EC 2.7.7.7]
111156359: pro-epidermal growth factor isoform X1 [K04357]
111141115: fibroblast growth factor 10 [K04358]
111141219: fibroblast growth factor 18 [K04358]
111144621: fibroblast growth factor 20 [K04358]
111145249: fibroblast growth factor 8 isoform X1 [K04358]
111149253: fibroblast growth factor 5 isoform X1 [K04358]
111149486: fibroblast growth factor 3 [K04358]
111150307: fibroblast growth factor 4 [K04358]
111157192: fibroblast growth factor 17 isoform X1 [K04358]
111159837: fibroblast growth factor 6 [K04358]
111159933: fibroblast growth factor 9 [K04358]
111159982: fibroblast growth factor 7 isoform X1 [K04358]
111160943: fibroblast growth factor 16 [K04358]
111161630: fibroblast growth factor 22 [K04358]
111157042: epidermal growth factor receptor isoform X1 [K04361; EC 2.7.10.1]
111144420: fibroblast growth factor receptor 1 isoform X1 [K04362; EC 2.7.10.1]
111160411: growth factor receptor-bound protein 2 [K04364]
111151941: serine/threonine-protein kinase B-raf isoform X1 [K04365; EC 2.7.11.1]
111144322: RAF proto-oncogene serine/threonine-protein kinase isoform X1 [K04366; EC 2.7.11.1]
111153158: dual specificity mitogen-activated protein kinase kinase 1 [K04368; EC 2.7.12.2]
111161815: dual specificity mitogen-activated protein kinase kinase 2 [K04369; EC 2.7.12.2]
111142759: mitogen-activated protein kinase 1 [K04371; EC 2.7.11.24]
111162236: LOW QUALITY PROTEIN: mitogen-activated protein kinase 3 [K04371; EC 2.7.11.24]
111146783: Myc proto-oncogene protein [K04377]
FOS (111148602): proto-oncogene protein c-fos [K04379]
111158088: axin-2 isoform X1 [K04385]
111143201: growth arrest and DNA damage-inducible protein GADD45 alpha isoform X1 [K04402]
111153625: growth arrest and DNA damage-inducible protein GADD45 gamma [K04402]
111161789: growth arrest and DNA damage-inducible protein GADD45 beta [K04402]
JUN (111143174): transcription factor AP-1 [K04448]
111161133: cellular tumor antigen p53 [K04451]
111148765: RAC-alpha serine/threonine-protein kinase isoform X1 [K04456; EC 2.7.11.1]
111150885: RAC-gamma serine/threonine-protein kinase isoform X1 [K04456; EC 2.7.11.1]
111161374: RAC-beta serine/threonine-protein kinase [K04456; EC 2.7.11.1]
111144738: nuclear factor of kappa light polypeptide gene enhancer in B-cells 2 [K04469]
111148131: transcription factor 7-like 1 [K04490]
111145217: transcription factor 7-like 2 [K04491]
111154120: lymphoid enhancer-binding factor 1 [K04492]
111149458: G1/S-specific cyclin-D1 [K04503]
111157856: transcription factor Sp1 [K04684]
111149588: ribosomal protein S6 kinase beta-2 isoform X1 [K04688; EC 2.7.11.1]
111151757: ribosomal protein S6 kinase beta-1 isoform X1 [K04688; EC 2.7.11.1]
111151268: receptor tyrosine-protein kinase erbB-2 isoform X1 [K05083; EC 2.7.10.1]
111152643: insulin-like growth factor 1 receptor [K05087; EC 2.7.10.1]
KIT (111148912): mast/stem cell growth factor receptor Kit isoform X1 [K05091; EC 2.7.10.1]
FLT4 (111158898): vascular endothelial growth factor receptor 3 isoform X1 [K05097; EC 2.7.10.1]
111142036: insulin-like growth factor I isoform X1 [K05459]
111142293: insulin-like growth factor I [K05459]
111147123: tumor necrosis factor ligand superfamily member 11 [K05473]
111158683: delta [K06051]
111161567: delta [K06051]
111161598: delta [K06051]
JAG1 (111141735): jagged-1 [K06052]
111155108: transcription factor HES-1 [K06054]
111154575: hairy and enhancer of split 5 [K06055]
111138866: SHC-transforming protein 1 [K06279]
111146911: retinoblastoma-associated protein [K06618]
111138625: transcription factor E2F3 [K06620]
111147618: cyclin-dependent kinase inhibitor 1A [K06625]
111154883: serine/threonine-protein kinase mTOR [K07203; EC 2.7.11.1]
111159984: GTPase KRas isoform X1 [K07827]
111143238: GTPase NRas [K07828]
111158708: estrogen receptor isoform X1 [K08550]
111162581: estrogen receptor beta isoform X1 [K08551]
111154469: progesterone receptor [K08556]
BRCA2 (111158584): breast cancer type 2 susceptibility protein [K08775]
111150582: serine/threonine-protein kinase A-Raf isoform X1 [K08845; EC 2.7.11.1]
111140875: casein kinase I isoform X1 [K08957; EC 2.7.11.1]
HEYL (111143160): hairy and enhancer of split related with YRPW motif [K09091]
111147815: hairy and enhancer of split related with YRPW motif [K09091]
111156810: hairy and enhancer of split related with YRPW motif [K09091]
111154077: nuclear receptor coactivator 1 isoform X1 [K09101; EC 2.3.1.48]
111154729: transcription factor E2F2 [K09389]
111150113: DNA damage-binding protein 2 isoform X1 [K10140]
BRCA1 (111151634): breast cancer type 1 susceptibility protein isoform X1 [K10605; EC 2.3.2.27]
111141850: nuclear receptor coactivator 3 isoform X1 [K11256; EC 2.3.1.48]
111152355: bcl-2 homologous antagonist\/killer [K14021]
111161808: SHC-transforming protein 2 [K17447]
111153623: SHC-transforming protein 3 [K17448]
111162137: SHC-transforming protein 4 [K17449]
111141556: transcription factor E2F1 [K17454]
111156955: fibroblast growth factor 1 isoform X1 [K18496]
111156005: LOW QUALITY PROTEIN: fibroblast growth factor 2 [K18497]
NOTCH2 (111142867): Notch 2 [K20994]
NOTCH3 (111143932): Notch 3 [K20995]
NOTCH4 (111152233): Notch 4 [K20996]
JAG2 (111148619): jagged-2 [K21635]
111159771: LOW QUALITY PROTEIN: fibroblast growth factor 23 [K22428]
111160539: fibroblast growth factor 21 [K22429]
111149408: fibroblast growth factor 19 [K22603]
